# Lipoic acid metabolism - Nitrosococcus halophilus
KEGG pathway nhl00785
Organism: Nitrosococcus halophilus (Prokaryotes > Bacteria > other Gammaproteobacteria > Nitrosococcus)
Derived from the reference map by orthology, which does not show that the pathway is active here.
Class: Metabolism > Metabolism of cofactors and vitamins

[Pyruvate oxidation, pyruvate => acetyl-CoA (module M00307, complete in this genome)]
Step 1: Pyruvate + Thiamin diphosphate => 2-(alpha-Hydroxyethyl)thiamine diphosphate. Pyruvate + Thiamin diphosphate <=> 2-(alpha-Hydroxyethyl)thiamine diphosphate + CO2 (R00014, EC 1.2.4.1). Catalysed by pyruvate dehydrogenase E1 component subunit alpha: Nhal_2780, Nhal_2152; pyruvate dehydrogenase E1 component subunit beta: Nhal_2781, Nhal_2153; pyruvate dehydrogenase E1 component: Nhal_2900.
Step 2: 2-(alpha-Hydroxyethyl)thiamine diphosphate + Enzyme N6-(lipoyl)lysine <=> [Dihydrolipoyllysine-residue acetyltransferase] S-acetyldihydrolipoyllysine + Thiamin diphosphate (R03270, EC 1.2.4.1). Catalysed by pyruvate dehydrogenase E1 component subunit alpha: Nhal_2780, Nhal_2152; pyruvate dehydrogenase E1 component subunit beta: Nhal_2781, Nhal_2153; pyruvate dehydrogenase E1 component: Nhal_2900.
Step 3: [Dihydrolipoyllysine-residue acetyltransferase] S-acetyldihydrolipoyllysine => Acetyl-CoA + Enzyme N6-(dihydrolipoyl)lysine. Acetyl-CoA + Enzyme N6-(dihydrolipoyl)lysine <=> CoA + [Dihydrolipoyllysine-residue acetyltransferase] S-acetyldihydrolipoyllysine (R02569, EC 2.3.1.12). Catalysed by pyruvate dehydrogenase E2 component (dihydrolipoyllysine-residue acetyltransferase): Nhal_2154, Nhal_2901.
Alternative to steps 1-3: Pyruvate => Acetyl-CoA. Pyruvate + CoA + NAD+ <=> Acetyl-CoA + CO2 + NADH + H+ (R00209, EC 1.2.1.104). Catalysed by pyruvate dehydrogenase E1 component subunit alpha: Nhal_2780, Nhal_2152; pyruvate dehydrogenase E1 component subunit beta: Nhal_2781, Nhal_2153; pyruvate dehydrogenase E1 component: Nhal_2900; dihydrolipoyl dehydrogenase: Nhal_2902, Nhal_2782, Nhal_0101; pyruvate dehydrogenase E2 component (dihydrolipoyllysine-residue acetyltransferase): Nhal_2154, Nhal_2901.
Step 4: Enzyme N6-(dihydrolipoyl)lysine <=> Enzyme N6-(lipoyl)lysine. Enzyme N6-(dihydrolipoyl)lysine + NAD+ <=> Enzyme N6-(lipoyl)lysine + NADH + H+ (R07618, EC 1.8.1.4). Catalysed by dihydrolipoyl dehydrogenase: Nhal_2902, Nhal_2782, Nhal_0101.

[Lipoic acid biosynthesis, plants and bacteria, octanoyl-ACP => dihydrolipoyl-E2/H (module M00881, complete in this genome)]
Step 1: Octanoyl-[acp] => [Lipoyl-carrier protein E2]-N6-octanoyl-L-lysine. Octanoyl-[acp] + Lipoyl-carrier protein E2 <=> [Lipoyl-carrier protein E2]-N6-octanoyl-L-lysine + Acyl-carrier protein (R12427, EC 2.3.1.181). Catalysed by lipoyl(octanoyl) transferase: Nhal_0577.
Step 2: [Lipoyl-carrier protein E2]-N6-octanoyl-L-lysine => Enzyme N6-(dihydrolipoyl)lysine. [Lipoyl-carrier protein E2]-N6-octanoyl-L-lysine + [Fe-S] cluster scaffold protein carrying a [4Fe-4S]2+ cluster + 2 S-Adenosyl-L-methionine + 2 Reduced [2Fe-2S] ferredoxin + 8 H+ <=> Enzyme N6-(dihydrolipoyl)lysine + [Fe-S] cluster scaffold protein + 2 Hydrogen sulfide + 4 Fe2+ + 2 L-Methionine + 2 5'-Deoxyadenosine + 2 Oxidized [2Fe-2S] ferredoxin (R12423, EC 2.8.1.8). Catalysed by lipoyl synthase: Nhal_0579.
Step 3: From the substrate of step 1: Octanoyl-[acp] => [Glycine cleavage system H]-N6-octanoyl-L-lysine. Octanoyl-[acp] + Glycine cleavage system H <=> [Glycine cleavage system H]-N6-octanoyl-L-lysine + Acyl-carrier protein (R12428, EC 2.3.1.181). Catalysed by lipoyl(octanoyl) transferase: Nhal_0577.
Step 4: [Glycine cleavage system H]-N6-octanoyl-L-lysine => Dihydrolipoylprotein. [Glycine cleavage system H]-N6-octanoyl-L-lysine + [Fe-S] cluster scaffold protein carrying a [4Fe-4S]2+ cluster + 2 S-Adenosyl-L-methionine + 2 Reduced [2Fe-2S] ferredoxin + 8 H+ <=> Dihydrolipoylprotein + [Fe-S] cluster scaffold protein + 2 Hydrogen sulfide + 4 Fe2+ + 2 L-Methionine + 2 5'-Deoxyadenosine + 2 Oxidized [2Fe-2S] ferredoxin (R12424, EC 2.8.1.8). Catalysed by lipoyl synthase: Nhal_0579.

[Glycine cleavage system (module M00621, complete in this genome)]
Step 1: Glycine + Lipoylprotein <=> [Protein]-S8-aminomethyldihydrolipoyllysine + CO2 (R03425, EC 1.4.4.2). Catalysed by glycine cleavage system P protein (glycine dehydrogenase) subunit 1: Nhal_1101; glycine cleavage system P protein (glycine dehydrogenase) subunit 2: Nhal_3681.
Step 2: [Protein]-S8-aminomethyldihydrolipoyllysine + Tetrahydrofolate <=> Dihydrolipoylprotein + 5,10-Methylenetetrahydrofolate + Ammonia (R04125, EC 2.1.2.10). Catalysed by glycine cleavage system T protein (aminomethyltransferase): Nhal_3938.
Step 3: Dihydrolipoylprotein <=> Lipoylprotein. Dihydrolipoylprotein + NAD+ <=> Lipoylprotein + NADH + H+ (R03815, EC 1.8.1.4). Catalysed by dihydrolipoyl dehydrogenase: Nhal_2902, Nhal_2782, Nhal_0101.
Step 4: From the substrate of step 2: Glycine + Tetrahydrofolate => Ammonia + 5,10-Methylenetetrahydrofolate. Glycine + Tetrahydrofolate + NAD+ <=> 5,10-Methylenetetrahydrofolate + Ammonia + CO2 + NADH + H+ (R01221, EC 1.4.1.27). Catalysed by glycine cleavage system P protein (glycine dehydrogenase) subunit 1: Nhal_1101; glycine cleavage system P protein (glycine dehydrogenase) subunit 2: Nhal_3681; dihydrolipoyl dehydrogenase: Nhal_2902, Nhal_2782, Nhal_0101; glycine cleavage system T protein (aminomethyltransferase): Nhal_3938; glycine cleavage system H protein: Nhal_1100.

[Further reactions]
Links Enzyme N6-(dihydrolipoyl)lysine + 2-Methylpropanoyl-CoA and [Dihydrolipoyllysine-residue (2-methylpropanoyl)transferase] S-(2-methylpropanoyl)dihydrolipoyllysine. 2-Methylpropanoyl-CoA + Enzyme N6-(dihydrolipoyl)lysine <=> CoA + [Dihydrolipoyllysine-residue (2-methylpropanoyl)transferase] S-(2-methylpropanoyl)dihydrolipoyllysine (R02662, EC 2.3.1.168). Catalysed by 2-oxoisovalerate dehydrogenase E2 component (dihydrolipoyl transacylase): Nhal_1211.
Links Enzyme N6-(dihydrolipoyl)lysine + (S)-2-Methylbutanoyl-CoA and [Dihydrolipoyllysine-residue (2-methylpropanoyl)transferase] S-(2-methylbutanoyl)dihydrolipoyllysine. (S)-2-Methylbutanoyl-CoA + Enzyme N6-(dihydrolipoyl)lysine <=> CoA + [Dihydrolipoyllysine-residue (2-methylpropanoyl)transferase] S-(2-methylbutanoyl)dihydrolipoyllysine (R03174, EC 2.3.1.168). Catalysed by 2-oxoisovalerate dehydrogenase E2 component (dihydrolipoyl transacylase): Nhal_1211.
Links Enzyme N6-(dihydrolipoyl)lysine + 3-Methylbutanoyl-CoA and [Dihydrolipoyllysine-residue (2-methylpropanoyl)transferase] S-(3-methylbutanoyl)dihydrolipoyllysine. 3-Methylbutanoyl-CoA + Enzyme N6-(dihydrolipoyl)lysine <=> CoA + [Dihydrolipoyllysine-residue (2-methylpropanoyl)transferase] S-(3-methylbutanoyl)dihydrolipoyllysine (R04097, EC 2.3.1.168). Catalysed by 2-oxoisovalerate dehydrogenase E2 component (dihydrolipoyl transacylase): Nhal_1211.
2-Oxoglutarate + Thiamin diphosphate => 3-Carboxy-1-hydroxypropyl-ThPP. 2-Oxoglutarate + Thiamin diphosphate <=> 3-Carboxy-1-hydroxypropyl-ThPP + CO2 (R00621, EC 1.2.4.2). Catalysed by 2-oxoglutarate dehydrogenase E1 component: Nhal_0099.
3-Carboxy-1-hydroxypropyl-ThPP + Enzyme N6-(lipoyl)lysine <=> [Dihydrolipoyllysine-residue succinyltransferase] S-succinyldihydrolipoyllysine + Thiamin diphosphate (R03316, EC 1.2.4.2). Catalysed by 2-oxoglutarate dehydrogenase E1 component: Nhal_0099.
Links Thiamin diphosphate + 3-Methyl-2-oxobutanoic acid and 2-Methyl-1-hydroxypropyl-ThPP. 3-Methyl-2-oxobutanoic acid + Thiamin diphosphate <=> 2-Methyl-1-hydroxypropyl-ThPP + CO2 (R07599, EC 1.2.4.4). Catalysed by 2-oxoisovalerate dehydrogenase E1 component subunit alpha: Nhal_1213; 2-oxoisovalerate dehydrogenase E1 component subunit beta: Nhal_1212.
Links 2-Methyl-1-hydroxypropyl-ThPP + Enzyme N6-(lipoyl)lysine and Thiamin diphosphate + [Dihydrolipoyllysine-residue (2-methylpropanoyl)transferase] S-(2-methylpropanoyl)dihydrolipoyllysine. 2-Methyl-1-hydroxypropyl-ThPP + Enzyme N6-(lipoyl)lysine <=> [Dihydrolipoyllysine-residue (2-methylpropanoyl)transferase] S-(2-methylpropanoyl)dihydrolipoyllysine + Thiamin diphosphate (R07600, EC 1.2.4.4). Catalysed by 2-oxoisovalerate dehydrogenase E1 component subunit alpha: Nhal_1213; 2-oxoisovalerate dehydrogenase E1 component subunit beta: Nhal_1212.
Links Thiamin diphosphate + 4-Methyl-2-oxopentanoate and 3-Methyl-1-hydroxybutyl-ThPP. 4-Methyl-2-oxopentanoate + Thiamin diphosphate <=> 3-Methyl-1-hydroxybutyl-ThPP + CO2 (R07601, EC 1.2.4.4). Catalysed by 2-oxoisovalerate dehydrogenase E1 component subunit alpha: Nhal_1213; 2-oxoisovalerate dehydrogenase E1 component subunit beta: Nhal_1212.
Links 3-Methyl-1-hydroxybutyl-ThPP + Enzyme N6-(lipoyl)lysine and Thiamin diphosphate + [Dihydrolipoyllysine-residue (2-methylpropanoyl)transferase] S-(3-methylbutanoyl)dihydrolipoyllysine. 3-Methyl-1-hydroxybutyl-ThPP + Enzyme N6-(lipoyl)lysine <=> [Dihydrolipoyllysine-residue (2-methylpropanoyl)transferase] S-(3-methylbutanoyl)dihydrolipoyllysine + Thiamin diphosphate (R07602, EC 1.2.4.4). Catalysed by 2-oxoisovalerate dehydrogenase E1 component subunit alpha: Nhal_1213; 2-oxoisovalerate dehydrogenase E1 component subunit beta: Nhal_1212.
Links Thiamin diphosphate + (S)-3-Methyl-2-oxopentanoic acid and 2-Methyl-1-hydroxybutyl-ThPP. (S)-3-Methyl-2-oxopentanoic acid + Thiamin diphosphate <=> 2-Methyl-1-hydroxybutyl-ThPP + CO2 (R07603, EC 1.2.4.4). Catalysed by 2-oxoisovalerate dehydrogenase E1 component subunit alpha: Nhal_1213; 2-oxoisovalerate dehydrogenase E1 component subunit beta: Nhal_1212.
Links 2-Methyl-1-hydroxybutyl-ThPP + Enzyme N6-(lipoyl)lysine and Thiamin diphosphate + [Dihydrolipoyllysine-residue (2-methylpropanoyl)transferase] S-(2-methylbutanoyl)dihydrolipoyllysine. 2-Methyl-1-hydroxybutyl-ThPP + Enzyme N6-(lipoyl)lysine <=> [Dihydrolipoyllysine-residue (2-methylpropanoyl)transferase] S-(2-methylbutanoyl)dihydrolipoyllysine + Thiamin diphosphate (R07604, EC 1.2.4.4). Catalysed by 2-oxoisovalerate dehydrogenase E1 component subunit alpha: Nhal_1213; 2-oxoisovalerate dehydrogenase E1 component subunit beta: Nhal_1212.
[Dihydrolipoyllysine-residue succinyltransferase] S-glutaryldihydrolipoyllysine => Enzyme N6-(dihydrolipoyl)lysine + Glutaryl-CoA. Glutaryl-CoA + Enzyme N6-(dihydrolipoyl)lysine <=> CoA + [Dihydrolipoyllysine-residue succinyltransferase] S-glutaryldihydrolipoyllysine (R02571, EC 2.3.1.61). Catalysed by 2-oxoglutarate dehydrogenase E2 component (dihydrolipoamide succinyltransferase): Nhal_0100.
[Dihydrolipoyllysine-residue succinyltransferase] S-succinyldihydrolipoyllysine => Succinyl-CoA + Enzyme N6-(dihydrolipoyl)lysine. Succinyl-CoA + Enzyme N6-(dihydrolipoyl)lysine <=> CoA + [Dihydrolipoyllysine-residue succinyltransferase] S-succinyldihydrolipoyllysine (R02570, EC 2.3.1.61). Catalysed by 2-oxoglutarate dehydrogenase E2 component (dihydrolipoamide succinyltransferase): Nhal_0100.

[Modules complete in this genome]
Glycine cleavage system (M00621)
Pyruvate oxidation, pyruvate => acetyl-CoA (M00307)
Lipoic acid biosynthesis, plants and bacteria, octanoyl-ACP => dihydrolipoyl-E2/H (M00881)
